A KEGG organism pathway
Organism: Acetobacterium carbinolicum (Prokaryotes > Bacteria > Clostridia > Acetobacterium)
The steps and any description are KEGG's general ones. This genome's genes are matched to them by orthology.
Only part of this genome's gene assignments is listed here.

Genes
  rpoN (ACIZ62_05455): RNA polymerase sigma-54 factor [K03092]

Name of this pathway: Two-component system - Acetobacterium carbinolicum
KEGG pathway acag02020
Class: Environmental Information Processing > Signal transduction
